Fatty Acid Degradation in Flavobacteriaceae bacterium 3519-10
Subsystem of KBase model GCF_000023725.1, a genome-scale metabolic model of Flavobacteriaceae bacterium 3519-10. It holds 5 reactions and 8 genes.
The model file names no subsystems; reactions are grouped by the subsystem or pathway that their identifiers have in BiGG, VMH, KEGG or MetaCyc, so a group may be only a fragment of its pathway.

- NAD + (S)-3-Hydroxybutyryl-CoA <-> NADH + H+ + Acetoacetyl-CoA in the cytosol. (S)-3-Hydroxybutanoyl-CoA:NAD+ oxidoreductase (EC 1.1.1.211, 1.1.1.35), encoded by FIC_RS04695 and FIC_RS10985.
- 2 Acetyl-CoA <-> CoA + Acetoacetyl-CoA in the cytosol. Acetyl-CoA:acetyl-CoA C-acetyltransferase (EC 2.3.1.9), encoded by (FIC_RS04685 and FIC_RS07940) or (FIC_RS04685 and FIC_RS07940 and FIC_RS04790).
- NADH + H+ + (2E)-Octenoyl-CoA -> NAD + Octanoyl-CoA in the cytosol. acyl-CoA dehydrogenase (octanoyl-CoA), encoded by FIC_RS04270.
- NADH + H+ + (2E)-Tetradecenoyl-CoA -> NAD + Myristoyl-CoA in the cytosol. acyl-CoA dehydrogenase (tetradecanoyl-CoA), encoded by FIC_RS04270.
- (S)-3-Hydroxybutyryl-CoA <-> H2O + Crotonyl-CoA in the cytosol. (S)-3-Hydroxybutanoyl-CoA hydro-lyase (EC 4.2.1.-, 4.2.1.17, 4.2.1.55), encoded by FIC_RS00815 and FIC_RS10980.